A KEGG organism pathway
Organism: Chryseobacterium taklimakanense (Prokaryotes > Bacteria > Bacteroidota > Chryseobacterium)
Projected from a reference pathway through KEGG orthologs, so not all of it need apply to this organism.

[Reaction sequence 1]
1) 5-Phospho-alpha-D-ribose 1-diphosphate + L-Glutamine => 5-Phosphoribosylamine. 5-Phosphoribosylamine + Diphosphate + L-Glutamate <=> L-Glutamine + 5-Phospho-alpha-D-ribose 1-diphosphate + H2O (R01072, EC 2.4.2.14). Catalysed by amidophosphoribosyltransferase: purF (4412677_00462).
2) 5-Phosphoribosylamine => 5'-Phosphoribosylglycinamide. ATP + 5-Phosphoribosylamine + Glycine <=> ADP + Orthophosphate + 5'-Phosphoribosylglycinamide (R04144, EC 6.3.4.13). Catalysed by phosphoribosylamine---glycine ligase: purD (4412677_02669).
3) 5'-Phosphoribosylglycinamide => 5'-Phosphoribosyl-N-formylglycinamide. 10-Formyltetrahydrofolate + 5'-Phosphoribosylglycinamide <=> Tetrahydrofolate + 5'-Phosphoribosyl-N-formylglycinamide (R04325, EC 2.1.2.2). Catalysed by phosphoribosylglycinamide formyltransferase 1: purN (4412677_02666).
4) 5'-Phosphoribosyl-N-formylglycinamide => 2-(Formamido)-N1-(5'-phosphoribosyl)acetamidine. ATP + 5'-Phosphoribosyl-N-formylglycinamide + L-Glutamine + H2O <=> ADP + Orthophosphate + 2-(Formamido)-N1-(5'-phosphoribosyl)acetamidine + L-Glutamate (R04463, EC 6.3.5.3). Catalysed by phosphoribosylformylglycinamidine synthase: purL (4412677_00769).
5) 2-(Formamido)-N1-(5'-phosphoribosyl)acetamidine => Aminoimidazole ribotide. ATP + 2-(Formamido)-N1-(5'-phosphoribosyl)acetamidine <=> ADP + Orthophosphate + Aminoimidazole ribotide (R04208, EC 6.3.3.1). Catalysed by phosphoribosylformylglycinamidine cyclo-ligase: purM (4412677_02665).
6) Aminoimidazole ribotide => 5-Carboxyamino-1-(5-phospho-D-ribosyl)imidazole. ATP + Aminoimidazole ribotide + HCO3- <=> ADP + Orthophosphate + 5-Carboxyamino-1-(5-phospho-D-ribosyl)imidazole (R07404, EC 6.3.4.18). Catalysed by 5-(carboxyamino)imidazole ribonucleotide synthase: purK (4412677_00861).
7) 5-Carboxyamino-1-(5-phospho-D-ribosyl)imidazole <=> 1-(5-Phospho-D-ribosyl)-5-amino-4-imidazolecarboxylate (R07405, EC 5.4.99.18). Catalysed by 5-(carboxyamino)imidazole ribonucleotide mutase: purE (4412677_00860).
8) 1-(5-Phospho-D-ribosyl)-5-amino-4-imidazolecarboxylate <=> 1-(5'-Phosphoribosyl)-5-amino-4-(N-succinocarboxamide)-imidazole. ATP + 1-(5-Phospho-D-ribosyl)-5-amino-4-imidazolecarboxylate + L-Aspartate <=> ADP + Orthophosphate + 1-(5'-Phosphoribosyl)-5-amino-4-(N-succinocarboxamide)-imidazole (R04591, EC 6.3.2.6). Catalysed by phosphoribosylaminoimidazole-succinocarboxamide synthase: purC (4412677_00463).
9) 1-(5'-Phosphoribosyl)-5-amino-4-(N-succinocarboxamide)-imidazole <=> 1-(5'-Phosphoribosyl)-5-amino-4-imidazolecarboxamide. 1-(5'-Phosphoribosyl)-5-amino-4-(N-succinocarboxamide)-imidazole <=> Fumarate + 1-(5'-Phosphoribosyl)-5-amino-4-imidazolecarboxamide (R04559, EC 4.3.2.2). Catalysed by adenylosuccinate lyase: purB (4412677_00770).
10) 1-(5'-Phosphoribosyl)-5-amino-4-imidazolecarboxamide => 1-(5'-Phosphoribosyl)-5-formamido-4-imidazolecarboxamide. 10-Formyltetrahydrofolate + 1-(5'-Phosphoribosyl)-5-amino-4-imidazolecarboxamide <=> Tetrahydrofolate + 1-(5'-Phosphoribosyl)-5-formamido-4-imidazolecarboxamide (R04560, EC 2.1.2.3). Catalysed by phosphoribosylaminoimidazolecarboxamide formyltransferase / IMP cyclohydrolase: purH (4412677_02668).
11) 1-(5'-Phosphoribosyl)-5-formamido-4-imidazolecarboxamide <=> IMP. IMP + H2O <=> 1-(5'-Phosphoribosyl)-5-formamido-4-imidazolecarboxamide (R01127, EC 3.5.4.10). Catalysed by phosphoribosylaminoimidazolecarboxamide formyltransferase / IMP cyclohydrolase: purH.

[Reaction sequence 2]
1) IMP => Xanthosine 5'-phosphate. IMP + NAD+ + H2O <=> Xanthosine 5'-phosphate + NADH + H+ (R01130, EC 1.1.1.205). Catalysed by IMP dehydrogenase: guaB (4412677_01346).
2) Xanthosine 5'-phosphate => GMP. ATP + Xanthosine 5'-phosphate + Ammonia <=> AMP + Diphosphate + GMP (R01230, EC 6.3.5.2). Catalysed by GMP synthase (glutamine-hydrolysing): guaA (4412677_02670). Alternatively: ATP + Xanthosine 5'-phosphate + L-Glutamine + H2O <=> AMP + Diphosphate + GMP + L-Glutamate (R01231, EC 6.3.5.2). Catalysed by GMP synthase (glutamine-hydrolysing): guaA.
3) GMP <=> GDP. ATP + GMP <=> ADP + GDP (R00332, EC 2.7.4.8). Catalysed by guanylate kinase: gmk (4412677_01967).
4) GDP <=> GTP. ATP + GDP <=> ADP + GTP (R00330, EC 2.7.4.6). Catalysed by nucleoside-diphosphate kinase: ndk (4412677_00161).

[Reaction sequence 3]
1) IMP => N6-(1,2-Dicarboxyethyl)-AMP. GTP + IMP + L-Aspartate <=> GDP + Orthophosphate + N6-(1,2-Dicarboxyethyl)-AMP (R01135, EC 6.3.4.4). Catalysed by adenylosuccinate synthase: purA (4412677_02554).
2) N6-(1,2-Dicarboxyethyl)-AMP => AMP. N6-(1,2-Dicarboxyethyl)-AMP <=> Fumarate + AMP (R01083, EC 4.3.2.2). Catalysed by adenylosuccinate lyase: purB.
3) AMP <=> ADP. ATP + AMP <=> 2 ADP (R00127, EC 2.7.4.3). Catalysed by adenylate kinase: adk (4412677_02552).
4) ADP <=> ATP. ATP + NDP <=> ADP + Nucleoside triphosphate (R00331, EC 2.7.4.6). Catalysed by nucleoside-diphosphate kinase: ndk.

[Reaction sequence 4]
1) ADP => dADP. dADP + Thioredoxin disulfide + H2O <=> Thioredoxin + ADP (R02017, EC 1.17.4.1). Catalysed by ribonucleoside-diphosphate reductase alpha chain: nrdE2 (4412677_02075); ribonucleoside-diphosphate reductase beta chain: nrdB (4412677_02073).
2) dADP <=> dATP. ATP + dADP <=> ADP + dATP (R01137, EC 2.7.4.6). Catalysed by nucleoside-diphosphate kinase: ndk.
3) New starting compound: GDP => dGDP. dGDP + Thioredoxin disulfide + H2O <=> GDP + Thioredoxin (R02019, EC 1.17.4.1). Catalysed by ribonucleoside-diphosphate reductase alpha chain: nrdE2; ribonucleoside-diphosphate reductase beta chain: nrdB.
4) dGDP <=> dGTP. ATP + dGDP <=> ADP + dGTP (R01857, EC 2.7.4.6). Catalysed by nucleoside-diphosphate kinase: ndk.
5) New starting compound: CDP => dCDP. dCDP + Thioredoxin disulfide + H2O <=> Thioredoxin + CDP (R02024, EC 1.17.4.1). Catalysed by ribonucleoside-diphosphate reductase alpha chain: nrdE2; ribonucleoside-diphosphate reductase beta chain: nrdB.
6) dCDP => dCTP. ATP + dCDP <=> ADP + dCTP (R02326, EC 2.7.4.6). Catalysed by nucleoside-diphosphate kinase: ndk.
7) New starting compound: UDP => dUDP. dUDP + Thioredoxin disulfide + H2O <=> Thioredoxin + UDP (R02018, EC 1.17.4.1). Catalysed by ribonucleoside-diphosphate reductase alpha chain: nrdE2; ribonucleoside-diphosphate reductase beta chain: nrdB.
8) dUDP => dUTP. ATP + dUDP <=> ADP + dUTP (R02331, EC 2.7.4.6). Catalysed by nucleoside-diphosphate kinase: ndk.

[Reaction sequence 5 (genes listed for only part of it)]
1) GMP => Guanosine. GMP + H2O <=> Guanosine + Orthophosphate (R01227, EC 3.1.3.5). Catalysed by 5'-nucleotidase: yfkN_2 (4412677_02373); 5'/3'-nucleotidase: surE_1 (4412677_01550), surE_2 (4412677_02209).
2) Guanosine <=> Guanine. Guanosine + Orthophosphate <=> Guanine + alpha-D-Ribose 1-phosphate (R02147, EC 2.4.2.1). Catalysed by purine-nucleoside phosphorylase: deoD (4412677_01133).
3) Guanine => Xanthine. Reaction R01676. No gene is listed for this step.
4) Xanthine => Urate. Reaction R02103 or R02107. No gene is listed for this step.

[Further reactions]
* IMP => Inosine. IMP + H2O <=> Inosine + Orthophosphate (R01126, EC 3.1.3.5). Catalysed by 5'-nucleotidase: yfkN_2; 5'/3'-nucleotidase: surE_1, surE_2.
* AMP => Adenosine. AMP + H2O <=> Adenosine + Orthophosphate (R00183, EC 3.1.3.5). Catalysed by 5'-nucleotidase: yfkN_2; 5'/3'-nucleotidase: surE_1, surE_2.
* Inosine <=> Hypoxanthine. Inosine + Orthophosphate <=> Hypoxanthine + alpha-D-Ribose 1-phosphate (R01863, EC 2.4.2.1). Catalysed by purine-nucleoside phosphorylase: deoD.
* D-Ribose 5-phosphate => 5-Phospho-alpha-D-ribose 1-diphosphate. ATP + D-Ribose 5-phosphate <=> AMP + 5-Phospho-alpha-D-ribose 1-diphosphate (R01049, EC 2.7.6.1). Catalysed by ribose-phosphate pyrophosphokinase: prs (4412677_01509).
* 1-(5'-Phosphoribosyl)-5-amino-4-imidazolecarboxamide <=> 5-Amino-4-imidazolecarboxyamide. 1-(5'-Phosphoribosyl)-5-amino-4-imidazolecarboxamide + Diphosphate <=> 5-Amino-4-imidazolecarboxyamide + 5-Phospho-alpha-D-ribose 1-diphosphate (R04378, EC 2.4.2.7). Catalysed by adenine phosphoribosyltransferase: apt (4412677_01505).
* Hypoxanthine => IMP. IMP + Diphosphate <=> Hypoxanthine + 5-Phospho-alpha-D-ribose 1-diphosphate (R01132, EC 2.4.2.8). Catalysed by hypoxanthine phosphoribosyltransferase: hpt (4412677_02553).
* Adenine <=> Deoxyadenosine. Deoxyadenosine + Orthophosphate <=> Adenine + 2-Deoxy-D-ribose 1-phosphate (R02557, EC 2.4.2.1). Catalysed by purine-nucleoside phosphorylase: deoD.
* Deoxyadenosine => dAMP. ATP + Deoxyadenosine <=> ADP + dAMP (R02089, EC 2.7.1.76). Catalysed by deoxyadenosine/deoxycytidine kinase: dck (4412677_00781).
* dAMP <=> dADP. ATP + dAMP <=> ADP + dADP (R01547, EC 2.7.4.3). Catalysed by adenylate kinase: adk.
* dAMP <=> Deoxyadenosine. dAMP + H2O <=> Deoxyadenosine + Orthophosphate (R02088, EC 3.1.3.5). Catalysed by 5'-nucleotidase: yfkN_2; 5'/3'-nucleotidase: surE_1, surE_2.
* Deoxyinosine <=> Hypoxanthine. Deoxyinosine + Orthophosphate <=> Hypoxanthine + 2-Deoxy-D-ribose 1-phosphate (R02748, EC 2.4.2.1). Catalysed by purine-nucleoside phosphorylase: deoD.
* AMP <=> Adenine. AMP + Diphosphate <=> Adenine + 5-Phospho-alpha-D-ribose 1-diphosphate (R00190, EC 2.4.2.7). Catalysed by adenine phosphoribosyltransferase: apt.
* Adenosine <=> Adenine. Adenosine + Orthophosphate <=> Adenine + alpha-D-Ribose 1-phosphate (R01561, EC 2.4.2.1). Catalysed by purine-nucleoside phosphorylase: deoD.
* Xanthine => Xanthosine 5'-phosphate. Xanthosine 5'-phosphate + Diphosphate <=> Xanthine + 5-Phospho-alpha-D-ribose 1-diphosphate (R02142, EC 2.4.2.8). Catalysed by hypoxanthine phosphoribosyltransferase: hpt.
* Xanthosine 5'-phosphate => Xanthosine. Xanthosine 5'-phosphate + H2O <=> Xanthosine + Orthophosphate (R02719, EC 3.1.3.5). Catalysed by 5'-nucleotidase: yfkN_2; 5'/3'-nucleotidase: surE_1, surE_2.
* Xanthosine <=> Xanthine. Xanthosine + Orthophosphate <=> Xanthine + alpha-D-Ribose 1-phosphate (R02297, EC 2.4.2.1). Catalysed by purine-nucleoside phosphorylase: deoD.
* 3',5'-Cyclic AMP => AMP. 3',5'-Cyclic AMP + H2O <=> AMP (R00191, EC 3.1.4.53). Catalysed by 3',5'-cyclic-AMP phosphodiesterase: cpdA (4412677_02667).
* GMP => IMP. IMP + Ammonia + NADP+ <=> GMP + NADPH + H+ (R01134, EC 1.7.1.7). Catalysed by GMP reductase: guaC (4412677_01552).
* Guanine => GMP. GMP + Diphosphate <=> Guanine + 5-Phospho-alpha-D-ribose 1-diphosphate (R01229, EC 2.4.2.8). Catalysed by hypoxanthine phosphoribosyltransferase: hpt.
* dGTP => dGMP. dGTP + H2O <=> dGMP + Diphosphate (R01855, EC 3.6.1.-). Catalysed by XTP/dITP diphosphohydrolase: 4412677_00222.
* dGMP <=> Deoxyguanosine. dGMP + H2O <=> Deoxyguanosine + Orthophosphate (R01968, EC 3.1.3.5). Catalysed by 5'-nucleotidase: yfkN_2; 5'/3'-nucleotidase: surE_1, surE_2.
* dGMP <=> dGDP. ATP + dGMP <=> ADP + dGDP (R02090, EC 2.7.4.8). Catalysed by guanylate kinase: gmk.
* N6-Succino-2-amino-2'-deoxyadenylate => dZMP. N6-Succino-2-amino-2'-deoxyadenylate <=> dZMP + Fumarate (R12851, EC 4.3.2.2). Catalysed by adenylosuccinate lyase: purB.
* dZMP => dZDP. dZMP + ATP <=> dZDP + ADP (R12852, EC 2.7.4.8). Catalysed by guanylate kinase: gmk.
* dZDP => dZTP. dZDP + ATP <=> dZTP + ADP (R12853, EC 2.7.4.6). Catalysed by nucleoside-diphosphate kinase: ndk.
* Deoxyguanosine <=> Guanine. Deoxyguanosine + Orthophosphate <=> Guanine + 2-Deoxy-D-ribose 1-phosphate (R01969, EC 2.4.2.1). Catalysed by purine-nucleoside phosphorylase: deoD.
* dGTP => Deoxyguanosine. dGTP + H2O <=> Deoxyguanosine + Triphosphate (R01856, EC 3.1.5.1). Catalysed by dGTPase: dgt (4412677_00719).
* GTP => Guanosine 3'-diphosphate 5'-triphosphate. ATP + GTP <=> AMP + Guanosine 3'-diphosphate 5'-triphosphate (R00429, EC 2.7.6.5). Catalysed by GTP diphosphokinase / guanosine-3',5'-bis(diphosphate) 3'-diphosphatase: relA_2 (4412677_00673).
* Guanosine 3'-diphosphate 5'-triphosphate <=> Guanosine 3',5'-bis(diphosphate). Guanosine 3'-diphosphate 5'-triphosphate + H2O <=> Guanosine 3',5'-bis(diphosphate) + Orthophosphate (R03409, EC 3.6.1.11, 3.6.1.40). Catalysed by exopolyphosphatase / guanosine-5'-triphosphate,3'-diphosphate pyrophosphatase: ppx (4412677_02290).
* Guanosine 3',5'-bis(diphosphate) <=> GDP. Guanosine 3',5'-bis(diphosphate) + H2O <=> GDP + Diphosphate (R00336, EC 3.1.7.2). Catalysed by GTP diphosphokinase / guanosine-3',5'-bis(diphosphate) 3'-diphosphatase: relA_2; guanosine-3',5'-bis(diphosphate) 3'-pyrophosphohydrolase: relA_3 (4412677_01551).
* IDP <=> ITP. ATP + IDP <=> ADP + ITP (R00722, EC 2.7.4.6). Catalysed by nucleoside-diphosphate kinase: ndk.
* ITP => IMP. ITP + H2O <=> IMP + Diphosphate (R00720, EC 3.6.1.66). Catalysed by XTP/dITP diphosphohydrolase: 4412677_00222.
* alpha-D-Ribose 1-phosphate <=> D-Ribose 5-phosphate (R01057, EC 5.4.2.2). Catalysed by phosphoglucomutase: pgcA (4412677_00512).
* XTP => Xanthosine 5'-phosphate. XTP + H2O <=> Xanthosine 5'-phosphate + Diphosphate (R02720, EC 3.6.1.66). Catalysed by XTP/dITP diphosphohydrolase: 4412677_00222.
* dIDP <=> dITP. ATP + dIDP <=> ADP + dITP (R03530, EC 2.7.4.6). Catalysed by nucleoside-diphosphate kinase: ndk.
* dITP => 2'-Deoxyinosine 5'-phosphate. dITP + H2O <=> 2'-Deoxyinosine 5'-phosphate + Diphosphate (R03531, EC 3.6.1.66). Catalysed by XTP/dITP diphosphohydrolase: 4412677_00222.
* 3'-AMP => Adenosine. 3'-AMP + H2O <=> Adenosine + Orthophosphate (R01562, EC 3.1.3.6). Catalysed by 5'/3'-nucleotidase: surE_1, surE_2.
* Guanosine 3'-phosphate => Guanosine. Guanosine 3'-phosphate + H2O <=> Guanosine + Orthophosphate (R02148, EC 3.1.3.6). Catalysed by 5'/3'-nucleotidase: surE_1, surE_2.
* Sulfate => Adenylyl sulfate. ATP + Sulfate <=> Diphosphate + Adenylyl sulfate (R00529, EC 2.7.7.4). Catalysed by sulfate adenylyltransferase subunit 1: cysNC (4412677_00451); sulfate adenylyltransferase subunit 2: cysD (4412677_00450).

The pathway described above: Purine metabolism - Chryseobacterium taklimakanense
KEGG pathway ctak00230
Class: Metabolism > Nucleotide metabolism

[Modules complete in this genome]
* De novo purine biosynthesis, PRPP + glutamine => IMP (M00048)
* Adenine ribonucleotide biosynthesis, IMP => ADP,ATP (M00049)
* Guanine ribonucleotide biosynthesis, IMP => GDP,GTP (M00050)
* Deoxyribonucleotide biosynthesis, ADP/GDP/CDP/UDP => dATP/dGTP/dCTP/dUTP (M00053)
* PRPP biosynthesis, ribose-5P => PRPP (M00005)
